Acarbose and validamycin biosynthesis - Bradyrhizobium septentrionale
KEGG pathway bsep00525
Organism: Bradyrhizobium septentrionale (Prokaryotes > Bacteria > Alphaproteobacteria > Bradyrhizobium)
Derived from the reference map by orthology, which does not show that the pathway is active here.
Class: Metabolism > Biosynthesis of other secondary metabolites

Reactions:
  D-Glucose 1-phosphate => dTDP-glucose. dTTP + D-Glucose 1-phosphate <=> Diphosphate + dTDP-glucose (R02328, EC 2.7.7.24). Catalysed by glucose-1-phosphate thymidylyltransferase: rfbA (HAP48_0031650), rfbA (HAP48_0047545).
  dTDP-glucose => dTDP-4-oxo-6-deoxy-D-glucose. dTDP-glucose <=> dTDP-4-oxo-6-deoxy-D-glucose + H2O (R06513, EC 4.2.1.46). Catalysed by dTDP-glucose 4,6-dehydratase: rfbB (HAP48_0031645), rfbB (HAP48_0047540).

Compounds on the reference map, across all species:
D-Glucose 1-phosphate; dTDP-glucose; dTDP-4-amino-4,6-dideoxy-D-glucose; Acarbose; dTDP-4-oxo-6-deoxy-D-glucose; Validamycin A; 2-epi-5-epi-Valiolone; 2-epi-5-epi-Valiolone 7-phosphate; 5-epi-Valiolone 7-phosphate; 5-epi-Valiolone; 2-Keto-5-epi-valiolone; Valienone; Valienone 7-phosphate; Salbostatin; Cetoniacytone A; Validoxylamine A; alpha-D-Sedoheptulopyranose 7-phosphate; Acarbose 7IV-phosphate; 5-epi-Valiolol 7-phosphate; 1-epi-Valienol 7-phosphate; 1,7-Diphospho-1-epi-valienol; NDP-1-epi-valienol 7-phosphate; dTDP-acarviose-7-phosphate; 1-epi-Valienol 1-phosphate; NDP-1-epi-valienol; Salbostatin 6'-phosphate; Validamine 7-phosphate; Validone 7-phosphate; Validoxylamine A 7'-phosphate; 2-Amino-5-epi-valiolone; 2-Aminovalienone; Cetoniacytone B; Validamycin B; Valienol 1-phosphate; GDP-valienol; Valienol 7-phosphate

Related pathways:
  Pentose phosphate pathway; Amino sugar and nucleotide sugar metabolism
